A KEGG organism pathway
Organism: Brucella melitensis bv. 1 16M (Prokaryotes > Bacteria > Alphaproteobacteria > Brucella)
Derived from the reference map by orthology, which does not show that the pathway is active here.

Reaction sequence 1
(1) L-Leucine <=> 4-Methyl-2-oxopentanoate. L-Leucine + 2-Oxoglutarate <=> 4-Methyl-2-oxopentanoate + L-Glutamate (R01090, EC 2.6.1.42). Catalysed by branched-chain amino acid aminotransferase: BMEII0612, BMEII0613.
(2) 4-Methyl-2-oxopentanoate + Enzyme N6-(lipoyl)lysine => [Dihydrolipoyllysine-residue (2-methylpropanoyl)transferase] S-(3-methylbutanoyl)dihydrolipoyllysine. 4-Methyl-2-oxopentanoate + Thiamin diphosphate <=> 3-Methyl-1-hydroxybutyl-ThPP + CO2 (R07601, EC 1.2.4.4). Catalysed by 2-oxoisovalerate dehydrogenase E1 component subunit alpha: BMEII0748; 2-oxoisovalerate dehydrogenase E1 component subunit beta: BMEII0747; 2-oxoisovalerate dehydrogenase E1 component: BMEII0061, BMEII0216. Then: 3-Methyl-1-hydroxybutyl-ThPP + Enzyme N6-(lipoyl)lysine <=> [Dihydrolipoyllysine-residue (2-methylpropanoyl)transferase] S-(3-methylbutanoyl)dihydrolipoyllysine + Thiamin diphosphate (R07602, EC 1.2.4.4). Catalysed by 2-oxoisovalerate dehydrogenase E1 component subunit alpha: BMEII0748; 2-oxoisovalerate dehydrogenase E1 component subunit beta: BMEII0747; 2-oxoisovalerate dehydrogenase E1 component: BMEII0061, BMEII0216.
(3) [Dihydrolipoyllysine-residue (2-methylpropanoyl)transferase] S-(3-methylbutanoyl)dihydrolipoyllysine => 3-Methylbutanoyl-CoA + Enzyme N6-(dihydrolipoyl)lysine. 3-Methylbutanoyl-CoA + Enzyme N6-(dihydrolipoyl)lysine <=> CoA + [Dihydrolipoyllysine-residue (2-methylpropanoyl)transferase] S-(3-methylbutanoyl)dihydrolipoyllysine (R04097, EC 2.3.1.168). Catalysed by 2-oxoisovalerate dehydrogenase E2 component (dihydrolipoyl transacylase): BMEII0746.
(4) Enzyme N6-(dihydrolipoyl)lysine => Enzyme N6-(lipoyl)lysine. Enzyme N6-(dihydrolipoyl)lysine + NAD+ <=> Enzyme N6-(lipoyl)lysine + NADH + H+ (R07618, EC 1.8.1.4). Catalysed by dihydrolipoyl dehydrogenase: BMEI0857, BMEI0145, BMEII0744, BMEII0745.
(5) From the product of step 3: 3-Methylbutanoyl-CoA => 3-Methylcrotonyl-CoA. 3-Methylbutanoyl-CoA + FAD <=> 3-Methylcrotonyl-CoA + FADH2 (R04095, EC 1.3.8.4, 1.3.8.7). Catalysed by acyl-CoA dehydrogenase: BMEII0492; isovaleryl-CoA dehydrogenase: BMEI1923.
(6) 3-Methylcrotonyl-CoA => 3-Methylglutaconyl-CoA. ATP + 3-Methylcrotonyl-CoA + HCO3- <=> ADP + Orthophosphate + 3-Methylglutaconyl-CoA (R04138, EC 6.4.1.4). Catalysed by 3-methylcrotonyl-CoA carboxylase alpha subunit: BMEI1925; 3-methylcrotonyl-CoA carboxylase beta subunit: BMEI1924.
(7) 3-Methylglutaconyl-CoA <=> (S)-3-Hydroxy-3-methylglutaryl-CoA. (S)-3-Hydroxy-3-methylglutaryl-CoA <=> 3-Methylglutaconyl-CoA + H2O (R02085, EC 4.2.1.18). Catalysed by methylglutaconyl-CoA hydratase: BMEI1928.
(8) (S)-3-Hydroxy-3-methylglutaryl-CoA => Acetoacetate. (S)-3-Hydroxy-3-methylglutaryl-CoA <=> Acetyl-CoA + Acetoacetate (R01360, EC 4.1.3.4). Catalysed by hydroxymethylglutaryl-CoA lyase: BMEI1926.

Reaction sequence 2
(1) Propanoyl-CoA => (S)-Methylmalonyl-CoA. ATP + Propanoyl-CoA + HCO3- <=> ADP + Orthophosphate + (S)-Methylmalonyl-CoA (R01859, EC 6.4.1.3). Catalysed by propionyl-CoA carboxylase alpha subunit: BMEI0800; propionyl-CoA carboxylase beta subunit: BMEI0801.
(2) (S)-Methylmalonyl-CoA <=> (R)-Methylmalonyl-CoA. (R)-Methylmalonyl-CoA <=> (S)-Methylmalonyl-CoA (R02765, EC 5.1.99.1). Catalysed by methylmalonyl-CoA/ethylmalonyl-CoA epimerase: BMEI1142.
(3) (R)-Methylmalonyl-CoA <=> Succinyl-CoA (R00833, EC 5.4.99.2). Catalysed by methylmalonyl-CoA mutase: BMEI0799.

Further reactions
- 3-Methyl-2-oxobutanoic acid + Thiamin diphosphate => 2-Methyl-1-hydroxypropyl-ThPP. 3-Methyl-2-oxobutanoic acid + Thiamin diphosphate <=> 2-Methyl-1-hydroxypropyl-ThPP + CO2 (R07599, EC 1.2.4.4). Catalysed by 2-oxoisovalerate dehydrogenase E1 component subunit alpha: BMEII0748; 2-oxoisovalerate dehydrogenase E1 component subunit beta: BMEII0747; 2-oxoisovalerate dehydrogenase E1 component: BMEII0061, BMEII0216.
- 2-Methyl-1-hydroxypropyl-ThPP + Enzyme N6-(lipoyl)lysine <=> [Dihydrolipoyllysine-residue (2-methylpropanoyl)transferase] S-(2-methylpropanoyl)dihydrolipoyllysine + Thiamin diphosphate (R07600, EC 1.2.4.4). Catalysed by 2-oxoisovalerate dehydrogenase E1 component subunit alpha: BMEII0748; 2-oxoisovalerate dehydrogenase E1 component subunit beta: BMEII0747; 2-oxoisovalerate dehydrogenase E1 component: BMEII0061, BMEII0216.
- (S)-3-Methyl-2-oxopentanoic acid + Thiamin diphosphate => 2-Methyl-1-hydroxybutyl-ThPP. (S)-3-Methyl-2-oxopentanoic acid + Thiamin diphosphate <=> 2-Methyl-1-hydroxybutyl-ThPP + CO2 (R07603, EC 1.2.4.4). Catalysed by 2-oxoisovalerate dehydrogenase E1 component subunit alpha: BMEII0748; 2-oxoisovalerate dehydrogenase E1 component subunit beta: BMEII0747; 2-oxoisovalerate dehydrogenase E1 component: BMEII0061, BMEII0216.
- Enzyme N6-(lipoyl)lysine + 2-Methyl-1-hydroxybutyl-ThPP => [Dihydrolipoyllysine-residue (2-methylpropanoyl)transferase] S-(2-methylbutanoyl)dihydrolipoyllysine + Thiamin diphosphate. 2-Methyl-1-hydroxybutyl-ThPP + Enzyme N6-(lipoyl)lysine <=> [Dihydrolipoyllysine-residue (2-methylpropanoyl)transferase] S-(2-methylbutanoyl)dihydrolipoyllysine + Thiamin diphosphate (R07604, EC 1.2.4.4). Catalysed by 2-oxoisovalerate dehydrogenase E1 component subunit alpha: BMEII0748; 2-oxoisovalerate dehydrogenase E1 component subunit beta: BMEII0747; 2-oxoisovalerate dehydrogenase E1 component: BMEII0061, BMEII0216.
- [Dihydrolipoyllysine-residue (2-methylpropanoyl)transferase] S-(2-methylbutanoyl)dihydrolipoyllysine => (S)-2-Methylbutanoyl-CoA + Enzyme N6-(dihydrolipoyl)lysine. (S)-2-Methylbutanoyl-CoA + Enzyme N6-(dihydrolipoyl)lysine <=> CoA + [Dihydrolipoyllysine-residue (2-methylpropanoyl)transferase] S-(2-methylbutanoyl)dihydrolipoyllysine (R03174, EC 2.3.1.168). Catalysed by 2-oxoisovalerate dehydrogenase E2 component (dihydrolipoyl transacylase): BMEII0746.
- (S)-2-Methylbutanoyl-CoA => 2-Methylbut-2-enoyl-CoA. (S)-2-Methylbutanoyl-CoA + Acceptor <=> 2-Methylbut-2-enoyl-CoA + Reduced acceptor (R03172, EC 1.3.8.1, 1.3.8.7). Catalysed by butyryl-CoA dehydrogenase: BMEII0818; acyl-CoA dehydrogenase: BMEII0492.
- 2-Methylbut-2-enoyl-CoA => (2S,3S)-3-Hydroxy-2-methylbutanoyl-CoA. (2S,3S)-3-Hydroxy-2-methylbutanoyl-CoA <=> 2-Methylbut-2-enoyl-CoA + H2O (R04204, EC 4.2.1.17). Catalysed by enoyl-CoA hydratase: BMEI1945, BMEII0214, BMEII1021; 3-hydroxyacyl-CoA dehydrogenase / enoyl-CoA hydratase / 3-hydroxybutyryl-CoA epimerase: BMEII0497.
- (2S,3S)-3-Hydroxy-2-methylbutanoyl-CoA <=> 2-Methylacetoacetyl-CoA. (2S,3S)-3-Hydroxy-2-methylbutanoyl-CoA + NAD+ <=> 2-Methylacetoacetyl-CoA + NADH + H+ (R04203, EC 1.1.1.35). Catalysed by 3-hydroxyacyl-CoA dehydrogenase / enoyl-CoA hydratase / 3-hydroxybutyryl-CoA epimerase: BMEII0497.
- Acetyl-CoA <=> Acetoacetyl-CoA. 2 Acetyl-CoA <=> CoA + Acetoacetyl-CoA (R00238, EC 2.3.1.9). Catalysed by acetyl-CoA C-acetyltransferase: BMEII0817, BMEI0274, BMEII0496.
- [Dihydrolipoyllysine-residue (2-methylpropanoyl)transferase] S-(2-methylpropanoyl)dihydrolipoyllysine => 2-Methylpropanoyl-CoA + Enzyme N6-(dihydrolipoyl)lysine. 2-Methylpropanoyl-CoA + Enzyme N6-(dihydrolipoyl)lysine <=> CoA + [Dihydrolipoyllysine-residue (2-methylpropanoyl)transferase] S-(2-methylpropanoyl)dihydrolipoyllysine (R02662, EC 2.3.1.168). Catalysed by 2-oxoisovalerate dehydrogenase E2 component (dihydrolipoyl transacylase): BMEII0746.
- 2-Methylpropanoyl-CoA => 2-Methylprop-2-enoyl-CoA. 2-Methylpropanoyl-CoA + Acceptor <=> 2-Methylprop-2-enoyl-CoA + Reduced acceptor (R02661, EC 1.3.8.1, 1.3.8.7). Catalysed by butyryl-CoA dehydrogenase: BMEII0818; acyl-CoA dehydrogenase: BMEII0492.
- 2-Methylprop-2-enoyl-CoA => (S)-3-Hydroxyisobutyryl-CoA. 2-Methylprop-2-enoyl-CoA + H2O <=> (S)-3-Hydroxyisobutyryl-CoA (R04224, EC 4.2.1.17). Catalysed by enoyl-CoA hydratase: BMEI1945, BMEII0214, BMEII1021; 3-hydroxyacyl-CoA dehydrogenase / enoyl-CoA hydratase / 3-hydroxybutyryl-CoA epimerase: BMEII0497.
- (S)-3-Hydroxyisobutyrate <=> (S)-Methylmalonate semialdehyde. (S)-3-Hydroxyisobutyrate + NAD+ <=> (S)-Methylmalonate semialdehyde + NADH + H+ (R05066, EC 1.1.1.31). Catalysed by 3-hydroxyisobutyrate dehydrogenase: BMEI0688, BMEI1024.
- (S)-Methylmalonate semialdehyde => Methylmalonate. (S)-Methylmalonate semialdehyde + NAD+ + H2O <=> Methylmalonate + NADH + H+ (R03869, EC 1.2.1.3). Catalysed by aldehyde dehydrogenase (NAD+): BMEII0124, BMEII0125, BMEII0141, BMEII0142, BMEII0242, BMEII0282, BMEII0608.
- 3-Methylcrotonyl-CoA <=> 3-Hydroxyisovaleryl-CoA. 3-Hydroxyisovaleryl-CoA <=> 3-Methylcrotonyl-CoA + H2O (R04137, EC 4.2.1.17). Catalysed by enoyl-CoA hydratase: BMEI1945, BMEII0214, BMEII1021; 3-hydroxyacyl-CoA dehydrogenase / enoyl-CoA hydratase / 3-hydroxybutyryl-CoA epimerase: BMEII0497.
- Acetoacetate => Acetoacetyl-CoA. ATP + Acetoacetate + CoA <=> AMP + Diphosphate + Acetoacetyl-CoA (R01357, EC 6.2.1.16). Catalysed by acetoacetyl-CoA synthetase: BMEI1921, BMEI1922.
- L-Valine <=> 3-Methyl-2-oxobutanoic acid. L-Valine + 2-Oxoglutarate <=> 3-Methyl-2-oxobutanoic acid + L-Glutamate (R01214, EC 2.6.1.42). Catalysed by branched-chain amino acid aminotransferase: BMEII0612, BMEII0613.
- 2-Methyl-3-oxopropanoate => Propanoyl-CoA. 2-Methyl-3-oxopropanoate + CoA + NAD+ <=> Propanoyl-CoA + CO2 + NADH + H+ (R00922, EC 1.2.1.27). Catalysed by malonate-semialdehyde dehydrogenase (acetylating) / methylmalonate-semialdehyde dehydrogenase: BMEI0219.
- L-Isoleucine <=> (S)-3-Methyl-2-oxopentanoic acid. L-Isoleucine + 2-Oxoglutarate <=> (S)-3-Methyl-2-oxopentanoic acid + L-Glutamate (R02199, EC 2.6.1.42). Catalysed by branched-chain amino acid aminotransferase: BMEII0612, BMEII0613.
- L-3-Aminoisobutanoate <=> (S)-Methylmalonate semialdehyde. L-Alanine + (S)-Methylmalonate semialdehyde <=> Pyruvate + L-3-Aminoisobutanoate (R04187, EC 2.6.1.18). Catalysed by beta-alanine--pyruvate transaminase: BMEII0371.

This pathway is Valine, leucine and isoleucine degradation - Brucella melitensis bv. 1 16M.
KEGG pathway bme00280
Class: Metabolism > Amino acid metabolism

Modules complete in this genome
- Leucine degradation, leucine => acetoacetate + acetyl-CoA (M00036)
- Propanoyl-CoA metabolism, propanoyl-CoA => succinyl-CoA (M00741)
